GPCRs, class C metabotropic glutamate, pheromone
Rattus norvegicus pathway, WikiPathways WP501
This pathway was inferred from Homo sapiens pathway WP501.gpml (WP501_r117742) with a 100.0% conversion rate.
Classified as: G protein mediated signaling pathway

This pathway was created using the GPCRDB (Horn et al., 1998), http://www.gpcr.org/7tm/ (originally at http://www.cmbi.kun.nl/7tm/). The groupings are based on the GPCR phylogenetic tree available from the GPCRDB and the training sets used by Karchin et al. (Bioinformatics, 2002, pg. 147-159). The labels indicate children and grandchildren of the various classes of GPCRs as described by these references.


Also drawn, without a connecting line: Group object (Grm1, Grm5, Grm2, Grm3, Grm8, Grm4, Grm7, Grm6); Group object (Gprc5d, Gprc5c, Gprc5b, Gprc5a); Group object (Gabbr1, Gabbr2); Casr

Gene products (15): Grm1, Grm5, Grm2, Grm3, Grm8, Grm4, Grm7, Grm6, Casr, Gabbr1, Gabbr2, Gprc5d, Gprc5c, Gprc5b, Gprc5a

Diagram labels: GABA-B; Metabotropic glutamate; Orphan GPRC5; Metabotropic glutamate other
References:
- Horn F et al. (1998) GPCRDB: an information system for G protein-coupled receptors. Nucleic Acids Res. PMID 9399852
- Karchin R et al. (2002) Classifying G-protein coupled receptors with support vector machines. Bioinformatics. PMID 11836223